Organism: Citrus clementina
Source: MapMan bin assignment (PLAZA 5.0)

Genes assigned to this bin (1):
- LOC18045720 (TATA-binding protein-associated factor BTAF1)

MapMan bin: RNA biosynthesis > RNA polymerase II-dependent transcription > transcription initiation > TATA box-binding protein (TBP) regulation > TBP-associated factor (MOT1)
Identifier: 15.3.3.6.2
Parent bin: RNA biosynthesis > RNA polymerase II-dependent transcription > transcription initiation > TATA box-binding protein (TBP) regulation
